A KEGG organism pathway
Organism: Lentzea xerophila (Prokaryotes > Bacteria > Actinomycetota > Lentzea)
Genes are placed on KEGG's reference pathway by orthology. The organism may not use every step.
Only part of this genome's gene assignments is listed here.

Reaction sequence 1 (genes listed for only part of it):
1) Pimeloyl-[acyl-carrier protein] => 8-Amino-7-oxononanoate. Reaction R10124.
2) New starting compound: Pimeloyl-CoA => 8-Amino-7-oxononanoate. Reaction R03210.
3) 8-Amino-7-oxononanoate => 7,8-Diaminononanoate. S-Adenosyl-L-methionine + 8-Amino-7-oxononanoate <=> S-Adenosyl-4-methylthio-2-oxobutanoate + 7,8-Diaminononanoate (R03231, EC 2.6.1.62). Catalysed by adenosylmethionine---8-amino-7-oxononanoate aminotransferase: ACRSBM_05750.
4) 7,8-Diaminononanoate => Dethiobiotin. ATP + 7,8-Diaminononanoate + CO2 <=> ADP + Orthophosphate + Dethiobiotin (R03182, EC 6.3.3.3). Catalysed by dethiobiotin synthetase: bioD (ACRSBM_05760).
5) Dethiobiotin => Biotin. Dethiobiotin + Sulfur donor + 2 S-Adenosyl-L-methionine + 2 e- + 2 H+ <=> Biotin + 2 L-Methionine + 2 5'-Deoxyadenosine (R01078, EC 2.8.1.6). Catalysed by biotin synthase: bioB (ACRSBM_05765).

Reaction sequence 2 (genes listed for only part of it):
1) Malonyl-[acyl-carrier protein] => Malonyl-[acp] methyl ester. Reaction R09543.
2) Malonyl-[acp] methyl ester => 3-Ketoglutaryl-[acp] methyl ester. Malonyl-[acp] methyl ester + Malonyl-[acyl-carrier protein] <=> 3-Ketoglutaryl-[acp] methyl ester + CO2 + Acyl-carrier protein (R10115, EC 2.3.1.179). Catalysed by 3-oxoacyl-[acyl-carrier-protein] synthase II: ACRSBM_08910, ACRSBM_30630, ACRSBM_32700.
3) 3-Ketoglutaryl-[acp] methyl ester => 3-Hydroxyglutaryl-[acp] methyl ester. 3-Ketoglutaryl-[acp] methyl ester + NADPH + H+ <=> 3-Hydroxyglutaryl-[acp] methyl ester + NADP+ (R10116, EC 1.1.1.100). Catalysed by 3-oxoacyl-[acyl-carrier protein] reductase: ACRSBM_02485, fabG (ACRSBM_11365), ACRSBM_20155, ACRSBM_20585, fabG (ACRSBM_28400), ACRSBM_29890, ACRSBM_30460, ACRSBM_32525, fabG (ACRSBM_32670), ACRSBM_36015, ACRSBM_36410, ACRSBM_41020, ACRSBM_42805.
4) 3-Hydroxyglutaryl-[acp] methyl ester => Enoylglutaryl-[acp] methyl ester. 3-Hydroxyglutaryl-[acp] methyl ester <=> Enoylglutaryl-[acp] methyl ester + H2O (R10117, EC 4.2.1.59). Catalysed by 3-hydroxyacyl-[acyl-carrier-protein] dehydratase: ACRSBM_32675, ACRSBM_32680.
5) Enoylglutaryl-[acp] methyl ester => Glutaryl-[acp] methyl ester. Reaction R10118.
6) Glutaryl-[acp] methyl ester => 3-Ketopimeloyl-[acp] methyl ester. Glutaryl-[acp] methyl ester + Malonyl-[acyl-carrier protein] <=> 3-Ketopimeloyl-[acp] methyl ester + CO2 + Acyl-carrier protein (R10119, EC 2.3.1.179). Catalysed by 3-oxoacyl-[acyl-carrier-protein] synthase II: ACRSBM_08910, ACRSBM_30630, ACRSBM_32700.
7) 3-Ketopimeloyl-[acp] methyl ester => 3-Hydroxypimeloyl-[acp] methyl ester. 3-Ketopimeloyl-[acp] methyl ester + NADPH + H+ <=> 3-Hydroxypimeloyl-[acp] methyl ester + NADP+ (R10120, EC 1.1.1.100). Catalysed by 3-oxoacyl-[acyl-carrier protein] reductase: ACRSBM_02485, fabG, ACRSBM_20155, ACRSBM_20585, ACRSBM_29890, ACRSBM_30460, ACRSBM_32525, ACRSBM_36015, ACRSBM_36410, ACRSBM_41020, ACRSBM_42805.
8) 3-Hydroxypimeloyl-[acp] methyl ester => Enoylpimeloyl-[acp] methyl ester. 3-Hydroxypimeloyl-[acp] methyl ester <=> Enoylpimeloyl-[acp] methyl ester + H2O (R10121, EC 4.2.1.59). Catalysed by 3-hydroxyacyl-[acyl-carrier-protein] dehydratase: ACRSBM_32675, ACRSBM_32680.
9) Enoylpimeloyl-[acp] methyl ester => Pimeloyl-[acyl-carrier protein] methyl ester. Reaction R10122.
10) Pimeloyl-[acyl-carrier protein] methyl ester => Pimeloyl-[acyl-carrier protein]. Reaction R09725.

Further reactions:
- 8-Amino-7-(carboxyamino)nonanoate => Dethiobiotin. 8-Amino-7-(carboxyamino)nonanoate + ATP <=> Dethiobiotin + ADP + Orthophosphate (R12934, EC 6.3.3.3). Catalysed by dethiobiotin synthetase: bioD.

This pathway is Biotin metabolism - Lentzea xerophila.
KEGG pathway lxr00780
Class: Metabolism > Metabolism of cofactors and vitamins

Modules complete in this genome:
- Biotin biosynthesis, pimeloyl-ACP/CoA => biotin (M00123)
